Clusters of the STRING functional association network
Organism: Methanosphaerula palustris E1-9c

De novo IMP biosynthetic process: purL, purF, purM, purE, purN, purS, purQ, purB, purA, purH, purD
De novo IMP biosynthetic process: purL, purF, purM, purN, purQ, purD
De novo UMP biosynthetic process: pyrF, MPAL_RS08625, carA, carB, pyrE, pyrB
GMP biosynthesis, and Pyrimidine metabolism: guaAB, thyA, surE, MPAL_RS04360, MPAL_RS04420, MPAL_RS05425, guaAA, pyrH, guaB, tmk, hpt
GMP biosynthesis, and Nucleoside salvage: guaAB, MPAL_RS04420, MPAL_RS05425, guaAA, guaB, hpt
dTTP metabolic process, and De novo CTP biosynthetic process: thyA, surE, MPAL_RS04360, pyrH, tmk
Sulfur amino acid biosynthetic process, and S-adenosylmethionine cycle: MPAL_RS01400, MPAL_RS02865, MPAL_RS05680, MPAL_RS05750, MPAL_RS05755, cysS, metXA, MPAL_RS05785, metXA-2, MPAL_RS06045, cysK, cysE, MPAL_RS08400, MPAL_RS09460
De novo L-methionine biosynthetic process, and Homoserine O-acetyltransferase activity: MPAL_RS05680, metXA, MPAL_RS05785, metXA-2, MPAL_RS06045
Cysteine biosynthetic process: cysS, cysK, cysE, MPAL_RS08400, MPAL_RS09460
Carbon fixation pathways in prokaryotes, and Valine, leucine and isoleucine biosynthesis: ilvC, MPAL_RS00705, leuC, leuD, MPAL_RS00955, MPAL_RS01230, tfrA, tfrB, acs, MPAL_RS02505, ilvD, ilvE, MPAL_RS05050, MPAL_RS05055, ppsA, MPAL_RS07555, MPAL_RS07560, MPAL_RS08665, budA, MPAL_RS09140, MPAL_RS09145, pyk, MPAL_RS09525, sucD, MPAL_RS09695, MPAL_RS09700, MPAL_RS09705, MPAL_RS09710, MPAL_RS09715, MPAL_RS09720, MPAL_RS09725, MPAL_RS09820, MPAL_RS10045, porA, MPAL_RS10055, MPAL_RS10060, MPAL_RS10545, MPAL_RS10835, MPAL_RS10940, ilvN, ilvB, cimA, MPAL_RS12510, MPAL_RS12515, MPAL_RS12520, MPAL_RS12525, MPAL_RS12955, hmgA, MPAL_RS13570, MPAL_RS13575, MPAL_RS13580, MPAL_RS13585
Carbon fixation pathways in prokaryotes, and Valine, leucine and isoleucine biosynthesis: ilvC, MPAL_RS00705, leuC, leuD, MPAL_RS00955, MPAL_RS01230, tfrA, tfrB, acs, MPAL_RS02505, ilvD, ilvE, MPAL_RS05050, MPAL_RS05055, ppsA, MPAL_RS07555, MPAL_RS07560, MPAL_RS08665, budA, MPAL_RS09140, MPAL_RS09145, pyk, sucD, MPAL_RS09695, MPAL_RS09700, MPAL_RS09705, MPAL_RS09710, MPAL_RS09715, MPAL_RS09720, MPAL_RS09725, MPAL_RS10045, porA, MPAL_RS10055, MPAL_RS10060, MPAL_RS10545, MPAL_RS10835, MPAL_RS10940, ilvN, ilvB, cimA, MPAL_RS12955, MPAL_RS13570, MPAL_RS13575, MPAL_RS13580, MPAL_RS13585
Citrate cycle (TCA cycle), and Valine, leucine and isoleucine biosynthesis: ilvC, MPAL_RS00705, leuC, leuD, MPAL_RS00955, MPAL_RS01230, tfrA, tfrB, ilvD, ilvE, MPAL_RS05050, MPAL_RS05055, ppsA, MPAL_RS07555, MPAL_RS07560, MPAL_RS08665, budA, pyk, sucD, MPAL_RS09695, MPAL_RS09700, MPAL_RS09705, MPAL_RS09710, MPAL_RS09715, MPAL_RS09720, MPAL_RS09725, MPAL_RS10045, porA, MPAL_RS10055, MPAL_RS10060, MPAL_RS10545, MPAL_RS10940, ilvN, ilvB, cimA, MPAL_RS12955, MPAL_RS13570, MPAL_RS13575, MPAL_RS13580, MPAL_RS13585
Citrate cycle (TCA cycle), and Valine, leucine and isoleucine biosynthesis: ilvC, MPAL_RS00705, leuC, leuD, MPAL_RS00955, MPAL_RS01230, ilvD, ilvE, MPAL_RS05050, MPAL_RS05055, ppsA, MPAL_RS07555, MPAL_RS07560, pyk, sucD, MPAL_RS09695, MPAL_RS09700, MPAL_RS09705, MPAL_RS09710, MPAL_RS09715, MPAL_RS10045, porA, MPAL_RS10055, MPAL_RS10060, MPAL_RS10545, ilvN, ilvB, cimA, MPAL_RS13570, MPAL_RS13575, MPAL_RS13580, MPAL_RS13585
Citrate cycle (TCA cycle), and Pyruvate kinase-like domain superfamily: MPAL_RS00705, MPAL_RS01230, MPAL_RS05050, MPAL_RS05055, ppsA, MPAL_RS07555, MPAL_RS07560, pyk, sucD, MPAL_RS09695, MPAL_RS09700, MPAL_RS09705, MPAL_RS09710, MPAL_RS09715, MPAL_RS10045, porA, MPAL_RS10055, MPAL_RS10060, MPAL_RS13570, MPAL_RS13575, MPAL_RS13580, MPAL_RS13585
Nitrotoluene degradation, and Pyruvate kinase-like domain superfamily: MPAL_RS00705, MPAL_RS01230, MPAL_RS05050, MPAL_RS05055, pyk, MPAL_RS10045, porA, MPAL_RS10055, MPAL_RS10060, ppsA, MPAL_RS13570, MPAL_RS13575, MPAL_RS13580, MPAL_RS13585
Nitrotoluene degradation: MPAL_RS10045, porA, MPAL_RS10055, MPAL_RS10060, MPAL_RS13570, MPAL_RS13575, MPAL_RS13580, MPAL_RS13585
Mixed, incl. Potassium ion binding, and Rudiment single hybrid motif: MPAL_RS00705, MPAL_RS01230, MPAL_RS05050, MPAL_RS05055, pyk
CoA-ligase, and Pyruvate:ferredoxin oxidoreductase core domain II: sucD, MPAL_RS09695, MPAL_RS09700, MPAL_RS09705, MPAL_RS09710
Valine, leucine and isoleucine biosynthesis: ilvC, leuC, leuD, MPAL_RS00955, ilvD, ilvE, MPAL_RS10545, ilvN, ilvB, cimA
Isoleucine metabolic process: ilvC, ilvD, ilvN, ilvB, cimA
Mixed, incl. L-lactate/malate dehydrogenase, and FAD binding domain: tfrA, tfrB, MPAL_RS08665, MPAL_RS09720, MPAL_RS09725, MPAL_RS12955
Acetate metabolic process: acs, MPAL_RS09140, MPAL_RS09145, MPAL_RS10835
Thiolase-like, and Microbody: MPAL_RS12510, MPAL_RS12515, MPAL_RS12520, MPAL_RS12525, hmgA
Glycolytic process, and Pentose phosphate pathway: MPAL_RS00215, rbcL, rpiA, gpmA, MPAL_RS04045, fbp, MPAL_RS04055, fae-hps, MPAL_RS05995, MPAL_RS07010, pgk, MPAL_RS07230, pfkB, tpiA, MPAL_RS10075, MPAL_RS10600, eno, hxlB, apgM, pgk-2, gap
Glycolytic process, and Pentose phosphate pathway: gpmA, MPAL_RS04045, fbp, MPAL_RS04055, MPAL_RS05995, MPAL_RS07010, pgk, MPAL_RS07230, pfkB, tpiA, MPAL_RS10075, eno, apgM, pgk-2, gap
Glycolysis: gpmA, pgk, tpiA, MPAL_RS10075, eno, apgM, pgk-2, gap
Pentose phosphate pathway: MPAL_RS04045, fbp, MPAL_RS04055, MPAL_RS07010, pfkB
Mixed, incl. HPS/KGPDC domain, and SIS domain: MPAL_RS00215, rbcL, rpiA, fae-hps, MPAL_RS10600, hxlB
Mixed, incl. Peptidase M20, and Metalloprotease: MPAL_RS02975, MPAL_RS02980, MPAL_RS02985, MPAL_RS14960, htpX, MPAL_RS10515
Flavin-containing compound metabolic process, and Pyridine nucleotide metabolic process: ribL, MPAL_RS02125, ribC, ribH, nudC, thiL, MPAL_RS05970, MPAL_RS05980, MPAL_RS05985, nadE, nadA, MPAL_RS06590, nadX, MPAL_RS10455, MPAL_RS11000, MPAL_RS11680, nadK, ribK, ribB, nadX-2, nadC, MPAL_RS13890, MPAL_RS13895
Pyridine nucleotide metabolic process, and TrkA-C domain: nudC, thiL, MPAL_RS05970, MPAL_RS05980, MPAL_RS05985, nadE, nadA, nadX, MPAL_RS11000, MPAL_RS11680, nadK, nadX-2, nadC, MPAL_RS13890, MPAL_RS13895
Pyridine nucleotide metabolic process: nudC, nadE, MPAL_RS11000, MPAL_RS11680, nadK
NAD biosynthetic process, and DNA repair: nadA, nadX, nadX-2, nadC, MPAL_RS13890, MPAL_RS13895
Riboflavin metabolic process: ribH, MPAL_RS06590, MPAL_RS10455, ribB
Mixed, incl. PmbA/TldA metallopeptidase domain 1, and SigmaK-factor processing regulatory BofA: MPAL_RS13435, MPAL_RS13440, MPAL_RS13445, MPAL_RS13450, lonB, MPAL_RS13460, MPAL_RS13475, MPAL_RS14855, MPAL_RS13495, MPAL_RS13500
PmbA/TldA metallopeptidase domain 1, and SigmaK-factor processing regulatory BofA: MPAL_RS13435, MPAL_RS13440, MPAL_RS13445, MPAL_RS13450, lonB
Mixed, incl. Rhodanese Homology Domain, and Exodeoxyribonuclease VII complex: MPAL_RS00105, MPAL_RS00460, MPAL_RS02110, xseB, xseA, MPAL_RS04000, MPAL_RS04005, MPAL_RS04010, MPAL_RS05165, MPAL_RS07650, kup, MPAL_RS09430, MPAL_RS10585, MPAL_RS11795, MPAL_RS13555, truA, MPAL_RS13795, MPAL_RS13800
Mixed, incl. Rhodanese Homology Domain, and Exodeoxyribonuclease VII complex: MPAL_RS02110, xseB, xseA, MPAL_RS04000, MPAL_RS04005, MPAL_RS04010, MPAL_RS05165, MPAL_RS07650, MPAL_RS09430, MPAL_RS10585, MPAL_RS13555, truA
Rhodanese Homology Domain, and Ketone catabolic process: MPAL_RS02110, MPAL_RS05165, MPAL_RS07650, MPAL_RS09430, MPAL_RS10585
Mixed, incl. TRAM domain, and Magnesium ion homeostasis: MPAL_RS00105, MPAL_RS00460, kup, MPAL_RS11795, MPAL_RS13795, MPAL_RS13800
